Organism: Aquilegia oxysepala
Source: MapMan bin assignment (PLAZA 5.0)

CaCA family (18):
Aqoxy168s005, Aqoxy1G00509, Aqoxy1G00510, Aqoxy1G02200, Aqoxy1G02202, Aqoxy1G02203, Aqoxy1G02204, Aqoxy2G00909, Aqoxy2G01256, Aqoxy2G02938, Aqoxy2G03280, Aqoxy375s003, Aqoxy4G00494, Aqoxy4G00579, Aqoxy4G01678, Aqoxy4G02580, Aqoxy7G01027, Aqoxy7G04199

Family (10):
Aqoxy2G00095 Aqoxy1G00804 Aqoxy5G00699 Aqoxy4G03049 Aqoxy464s002 Aqoxy7G02343 Aqoxy1G00128 Aqoxy464s003 Aqoxy4G02085 Aqoxy3G03121

MapMan bin: Solute transport > carrier-mediated transport > CDF superfamily
Identifier: 24.2.9
Parent bin: Solute transport > carrier-mediated transport
Child terms with annotated genes: Solute transport > carrier-mediated transport > CDF superfamily > CaCA family (18); Solute transport > carrier-mediated transport > CDF superfamily > CDF family (10)
